MapMan bin: Cellular respiration > oxidative phosphorylation > NADH dehydrogenase complex > non-core modules > alpha subcomplex > component NDUFA13
Species: Fragaria vesca
Database: MapMan bin assignment (PLAZA 5.0)
Identifier: 2.4.1.4.1.10
Parent bin: Cellular respiration > oxidative phosphorylation > NADH dehydrogenase complex > non-core modules > alpha subcomplex

Genes assigned to this bin (1):
- FvH4_4g05410
